Mannan Metabolism in Actinoplanes globisporus DSM 43857
Subsystem of EMBL GEMs Actinoplanes globisporus DSM 43857, a genome-scale metabolic model of Actinoplanes globisporus DSM 43857. It holds 9 reactions and 3 genes.
The model file names no subsystems; reactions are grouped by the subsystem or pathway that their identifiers have in BiGG, VMH, KEGG or MetaCyc, so a group may be only a fragment of its pathway.

reaction | equation | compartment | EC | gene rule | PMID
Hydrolysis of galactomannan (extracellular) | 149 H2O + Galactomannan (n=600 repeat units mannose, alpha-1,4 man) → 150 Galactomannan(n=4 repeat units mannose, alpha-1,4 man) | extracellular space | - | WP_084699563.1 | -
Hydrolysis of galactomannan (extracellular) | 99 H2O + Galactomannan (n=600 repeat units mannose, alpha-1,4 man) → 100 Galactomannan(n=6 repeat units mannose, alpha-1,4 man) | extracellular space | - | WP_084699563.1 | -
Hydrolysis of galactomannan (extracellular) | 124 H2O + Galactomannan (n=600 repeat units mannose, alpha-1,4 man) → 75 Galactomannan(n=4 repeat units mannose, alpha-1,4 man) + 50 Galactomannan(n=6 repeat units mannose, alpha-1,4 man) | extracellular space | - | WP_084699563.1 | -
Hydrolysis of glucomannan (extracellular) | 149 H2O + Glucomannan (n=600 repeat units, glc beta-1,4 man) → 150 Glucomannan (n=4 repeat units, glc beta-1,4 man) | extracellular space | - | WP_040434016.1 and WP_084699563.1 | -
Hydrolysis of glucomannan (extracellular) | 99 H2O + Glucomannan (n=600 repeat units, glc beta-1,4 man) → 100 Glucomannan (n=6 repeat units, glc beta-1,4 man) | extracellular space | - | WP_040434016.1 and WP_084699563.1 | -
Hydrolysis of glucomannan (extracellular) | 124 H2O + Glucomannan (n=600 repeat units, glc beta-1,4 man) → 75 Glucomannan (n=4 repeat units, glc beta-1,4 man) + 50 Glucomannan (n=6 repeat units, glc beta-1,4 man) | extracellular space | - | WP_040434016.1 and WP_084699563.1 | -
Mannase | H2O + Mannotetraose → D-Mannose + Mannotriose (beta-1,4) | cytosol | - | WP_020518079.1 | -
Mannase | H2O + Mannotriose (beta-1,4) → D-Mannose + Mannobiose (beta-1,4) | cytosol | - | WP_020518079.1 | -
Mannase | H2O + Mannobiose (beta-1,4) → 2 D-Mannose | cytosol | - | WP_020518079.1 | -

Genes: WP_084699563.1, WP_040434016.1, WP_020518079.1